Biosynthesis of siderophore group nonribosomal peptides - Vibrio harveyi
KEGG pathway vhr01053
Organism: Vibrio harveyi (Prokaryotes > Bacteria > other Gammaproteobacteria > Vibrio)
The steps and any description are KEGG's general ones. This genome's genes are matched to them by orthology.
Class: Metabolism > Metabolism of terpenoids and polyketides

Reactions
* Chorismate <=> Isochorismate (R01717, EC 5.4.4.2). Catalysed by isochorismate synthase: AL538_14150; menaquinone-specific isochorismate synthase: AL538_14305.
* Isochorismate => (2S,3S)-2,3-Dihydro-2,3-dihydroxybenzoate. Isochorismate + H2O <=> (2S,3S)-2,3-Dihydro-2,3-dihydroxybenzoate + Pyruvate (R03037, EC 3.3.2.1). Catalysed by bifunctional isochorismate lyase / aryl carrier protein: AL538_14160.
* (2S,3S)-2,3-Dihydro-2,3-dihydroxybenzoate => 2,3-Dihydroxybenzoate. (2S,3S)-2,3-Dihydro-2,3-dihydroxybenzoate + NAD+ <=> 2,3-Dihydroxybenzoate + NADH + H+ (R01505, EC 1.3.1.28). Catalysed by 2,3-dihydro-2,3-dihydroxybenzoate dehydrogenase: AL538_14140.
* 2,3-Dihydroxybenzoate => Enterochelin. 6 ATP + 3 2,3-Dihydroxybenzoate + 3 L-Serine <=> Enterochelin + 6 AMP + 6 Diphosphate (R07644, EC 6.3.2.14). Catalysed by bifunctional isochorismate lyase / aryl carrier protein: AL538_14160; enterobactin synthetase component D / holo-[acyl-carrier protein] synthase: AL538_14175; 2,3-dihydroxybenzoate---[aryl-carrier protein] ligase: AL538_14155; L-serine---[L-seryl-carrier protein] ligase: AL538_14165.
